Organism: Bradyrhizobium retamae. Proteins placed by automatic annotation (unreviewed entries).

Sub-pathway: GMP from XMP (L-Gln route)
Step 1 of 1: GMP synthase (glutamine-hydrolyzing) (EC 6.3.5.2). Genes: guaA (CQ13_08125, A0A0R3MPK6)
  XMP + L-glutamine + ATP + H2O = GMP + L-glutamate + AMP + diphosphate + 2 H(+) [RHEA:11680]

Pathway: GMP biosynthesis (purine metabolism) in Bradyrhizobium retamae.
